Polypeptide chain elongation in Chitinibacter fontanus

Class: Protein biosynthesis. Proteins placed by automatic annotation (unreviewed entries).

Other members. Genes: efp (HZU75_02935, A0A7D5VD33)
